Coenzyme A biosynthesis in Prochlorococcus marinus str. MIT 9211

Class: Cofactor biosynthesis. Proteins placed by automatic annotation (unreviewed entries).

Sub-pathway: CoA from (R)-pantothenate
Step 1 of 5: pantothenate kinase (EC 2.7.1.33). Genes: P9211_00891 (A9B9G5)
  (R)-pantothenate + ATP = (R)-4'-phosphopantothenate + ADP + H(+) [RHEA:16373]
Step 3 of 5: phosphopantothenoylcysteine decarboxylase (EC 4.1.1.36); phosphopantothenate--cysteine ligase (CTP) (EC 6.3.2.5). Genes: dfp (P9211_02511, A9BDJ6)
  N-[(R)-4-phosphopantothenoyl]-L-cysteine + H(+) = (R)-4'-phosphopantetheine + CO2 [RHEA:16793]
  (R)-4'-phosphopantothenate + L-cysteine + CTP = N-[(R)-4-phosphopantothenoyl]-L-cysteine + CMP + diphosphate + H(+) [RHEA:19397]
Step 5 of 5: dephospho-CoA kinase (EC 2.7.1.24). Genes: coaE (P9211_00561, A9B9F0)
  3'-dephospho-CoA + ATP = ADP + CoA + H(+) [RHEA:18245]
